AGORA2 Helicobacter trogontum 50960 7: Pyrimidine synthesis
Organism: Helicobacter trogontum 50960 7
10 reactions and 12 genes.
Reactions are grouped by the subsystem they have in other AGORA2 strains.

- 2 ATP + L-glutamine + H2O + Bicarbonate => 2 ADP + Carbamoyl phosphate + L-glutamate + 2 H+ + phosphate in the cytoplasm. Carbamoyl-Phosphate Synthase (Glutamine-Hydrolysing) (EC 6.3.5.5), encoded by C6H30_RS04170 and unknown gene.
- L-aspartate + Carbamoyl phosphate => N-Carbamoyl-L-aspartate + H+ + phosphate in the cytoplasm. aspartate carbamoyltransferase (EC 2.1.3.2), encoded by C6H30_RS06000.
- (S)-dihydroorotate + H2O <=> N-Carbamoyl-L-aspartate + H+ in the cytoplasm. Dihydroorotase (EC 3.5.2.3), encoded by C6H30_RS02705.
- ATP + L-glutamine + H2O + UTP => ADP + CTP + L-glutamate + 2 H+ + phosphate in the cytoplasm. CTP Synthase (Glutamine) (EC 6.3.4.2), encoded by C6H30_RS02745.
- (S)-dihydroorotate + Ubiquinone-8 => Orotate + Ubiquinol-8 in the cytoplasm. dihydoorotic acid dehydrogenase (quinone8) (EC 1.3.5.2), encoded by C6H30_RS08355.
- Orotate + 5-Phospho-alpha-D-ribose 1-diphosphate => Orotidine 5-phosphate + Diphosphate in the cytoplasm. Orotidine-5-phosphate pyrophosphate phosphoribosyltransferase (EC 2.4.2.10), encoded by C6H30_RS08285.
- H+ + Orotidine 5-phosphate => CO2 + UMP in the cytoplasm. Orotidine-5-Phosphate Decarboxylase (EC 4.1.1.23), encoded by C6H30_RS09300.
- (S)-dihydroorotate + Menaquinone 8 => Menaquinol 8 + Orotate in the cytoplasm. dihydroorotic acid (menaquinone-8) (EC 1.3.5.2), encoded by C6H30_RS08355.
- GTP + Thymidine => dTMP + GDP + H+ in the cytoplasm. thymidine kinase GTPThymidine (EC 2.7.1.21), no gene assigned.
- alpha-D-Ribose 5-phosphate + uracil <=> H2O + Pseudouridine 5-phosphate in the cytoplasm. yUMP synthetase (EC 4.2.1.70), encoded by (C6H30_RS00720 and C6H30_RS06105) or unknown genes and C6H30_RS04075 and unknown genes and (C6H30_RS06480 or C6H30_RS07780)).